MapMan bin: Protein homeostasis > ubiquitin-proteasome system > membrane-associated protein degradation > ER-associated protein degradation (ERAD) > substrate processing > E4 multiubiquitination enzyme (UFD2)
Species: Lotus japonicus
Database: MapMan bin assignment (PLAZA 5.0)
Identifier: 19.2.4.2.3.1
Parent bin: Protein homeostasis > ubiquitin-proteasome system > membrane-associated protein degradation > ER-associated protein degradation (ERAD) > substrate processing

Genes assigned to this bin (1):
- Lj2g0025037
